Fatty acid biosynthesis in Trypanosoma equiperdum

Class: Lipid metabolism. Proteins placed by automatic annotation (unreviewed entries).

Member: very-long-chain (3R)-3-hydroxyacyl-CoA dehydratase (EC 4.2.1.134). Genes: TEOVI_000323900 (A0A1G4IGW1)
  a very-long-chain (3R)-3-hydroxyacyl-CoA = a very-long-chain (2E)-enoyl-CoA + H2O [RHEA:45812]
